Vesicle trafficking > endocytic trafficking > clathrin-independent machinery > adapter protein (Flotillin)
Brassica napus, MapMan bin assignment (PLAZA 5.0)

Identifier: 22.4.5.1
Parent bin: Vesicle trafficking > endocytic trafficking > clathrin-independent machinery

Genes assigned to this bin (10):
A02p39850 A06p31660 A07p42960 C06p51600 C03p61300 C02p59700 C02p63660 A02p39830 A02p43550 C02p63640
